676776370 targets
Sisymbrium irio, PlantRegMap

Method: promoter scan with the factor's binding motif, no further support

Genes with the motif in their promoter (393):
676695214 676695272 676696476 676698432 676698868 676699598 676699880 676700392 676700964 676701464 676701606 676701848 676702128 676702590 676703200 676703376 676703410 676703434 676704234 676704268 676704482 676704608 676704616 676704696 676704896
676705266 676705316 676705380 676705430 676705546 676705808 676705828 676705866 676706158 676706342 676706370 676706456 676706498 676706672 676706948 676707132 676707486 676707918 676708018 676708096 676708516 676709178 676709180 676709420 676709850
676710482 676710734 676711472 676711482 676711676 676712122 676712460 676712542 676712976 676713892 676713914 676714570 676714590 676714714 676714908 676715082 676715604 676715726 676715728 676715790 676715850 676716036 676716464 676716658 676716922
676717054 676717116 676717268 676717570 676717658 676718438 676718458 676718554 676718772 676718934 676718938 676719066 676719120 676719908 676719998 676720142 676720548 676721376 676721382 676721680 676722294 676722336 676722560 676722608 676722730
676722758 676722834 676722894 676722934 676722938 676723682 676724346 676724638 676724742 676724852 676724932 676725054 676725268 676725376 676725406 676725878 676726118 676726188 676726476 676726714 676727158 676727328 676727868 676728116 676728118
676728166 676728332 676728470 676728534 676728592 676728630 676729354 676729710 676730028 676730100 676730380 676730740 676730866 676731116 676731222 676731252 676731638 676731832 676731870 676732388 676732482 676732508 676732630 676733172 676733236
676733238 676733260 676733480 676733718 676733784 676734314 676734604 676735126 676735168 676735218 676735246 676735302 676735510 676735742 676735948 676735950 676736176 676736214 676736534 676736914 676736958 676737628 676737772 676737922 676738656
676739684 676739704 676739822 676739964 676739974 676740340 676740412 676740886 676740978 676741092 676741198 676741300 676741438 676741474 676741566 676741856 676742350 676742682 676743016 676743086 676743120 676743746 676744106 676744178 676744552
676745134 676745294 676745342 676745636 676746360 676746950 676747236 676747512 676747734 676748262 676748434 676748704 676749074 676749688 676749722 676749744 676749884 676749992 676750002 676750070 676750110 676750264 676750444 676750880 676751220
676751706 676751720 676752144 676752164 676752512 676753474 676753654 676753740 676754002 676754072 676754452 676755234 676755406 676756344 676756366 676756890 676756920 676757552 676757712 676757796 676757798 676757922 676758234 676758706 676759786
676759796 676759942 676759956 676760504 676760716 676760756 676761686 676761776 676761930 676761934 676762032 676762048 676762172 676762228 676762368 676762826 676762882 676763786 676764086 676764246 676764790 676764842 676764868 676765372 676765468
676765558 676765612 676765624 676765822 676767328 676767604 676767646 676768560 676768664 676768802 676769086 676769422 676769734 676769944 676770812 676770836 676771002 676771112 676771432 676771446 676771450 676771454 676771584 676771620 676771808
676772274 676772592 676772698 676772758 676773494 676774214 676774250 676774442 676775074 676775152 676775240 676775306 676775336 676775468 676775654 676776058 676776218 676776220 676776362 676776502 676776902 676777238 676777616 676778006 676778088
676778282 676778416 676779044 676779128 676779266 676779538 676779602 676779832 676779970 676780012 676780086 676780352 676780420 676781042 676781248 676781254 676781318 676781328 676781706 676782100 676782796 676782970 676783472 676783728 676783948
676784386 676784436 676784846 676785466 676786234 676786500 676786708 676786714 676786788 676787174 676787938 676788768 676789622 676790206 676790520 676790720 676790756 676790838 676790846 676791068 676791390 676791406 676791760 676791860 676791946
676791948 676792138 676792332 676792340 676792496 676793162 676793664 676793802 676793994 676794106 676794264 676794268 676794294 676794352 676794482 676794794 676794950 676795008
